Organism: Thermomonas carbonis. Proteins placed by automatic annotation (unreviewed entries).

Member: purine-nucleoside phosphorylase (EC 2.4.2.1). Genes: H9L16_10840 (A0A7G9SMW3)
  a purine D-ribonucleoside + phosphate = a purine nucleobase + alpha-D-ribose 1-phosphate [RHEA:19805]

Pathway: purine nucleoside salvage (purine metabolism) in Thermomonas carbonis.
